Organism: Pseudomonas rhizosphaerae. Proteins placed by automatic annotation (unreviewed entries).

Member: pyruvate, water dikinase (EC 2.7.9.2). Genes: LT40_01930 (A0A089YPC9)
  pyruvate + ATP + H2O = phosphoenolpyruvate + AMP + phosphate + 2 H(+) [RHEA:11364]
Member: glucose-6-phosphate isomerase (EC 5.3.1.9). Genes: pgi (LT40_13090, A0A089ZQV0)
  alpha-D-glucose 6-phosphate = beta-D-fructose 6-phosphate [RHEA:11816]
Member: triose-phosphate isomerase (EC 5.3.1.1). Genes: tpiA (LT40_13165, A0A089YRM4)
  D-glyceraldehyde 3-phosphate = dihydroxyacetone phosphate [RHEA:18585]
Member: phosphoenolpyruvate carboxykinase (ATP) (EC 4.1.1.49). Genes: pckA (LT40_17495, A0A089ZRB5)
  oxaloacetate + ATP = phosphoenolpyruvate + ADP + CO2 [RHEA:18617]

Pathway: gluconeogenesis (carbohydrate biosynthesis) in Pseudomonas rhizosphaerae.
